Nucleotide interconversion in Intestinimonas massiliensis DSM 100417
Subsystem of AGORA2 Intestinimonas massiliensis DSM 100417, a genome-scale metabolic model of Intestinimonas massiliensis DSM 100417, version 2.01. It holds 61 reactions and 40 genes.
Reactions are grouped by the subsystem they have in other AGORA2 strains.

reaction | equation | compartment | EC | gene rule | PMID
23PDE2: 2,3-Cyclic UMP 3-nucleotidohydrolase | 2,3-cyclic UMP(1-) + H2O => 3-UMP(2-) + H+ | cytoplasm | 3.1.4.16 | BN2154_RS04350 | -
23PDE4: 2,3-Cyclic CMP 3-nucleotidohydrolase | 2,3-Cyclic CMP + H2O => 3-cmp + H+ | cytoplasm | 3.1.4.16 | BN2154_RS04350 | -
23PDE7: 2,3-Cyclic AMP 3-nucleotidohydrolase | 2,3-Cyclic AMP + H2O => 3-AMP(2-) + H+ | cytoplasm | 3.1.4.16 | BN2154_RS04350 | -
23PDE9: 2,3-Cyclic GMP 3-nucleotidohydrolase | 2,3-Cyclic GMP + H2O => 3-GMP + H+ | cytoplasm | 3.1.4.16 | BN2154_RS04350 | -
ADK1: Adenylate Kinase | AMP + ATP <=> 2 ADP | cytoplasm | 2.7.4.3 | BN2154_RS01910 | -
ADK2: adenylate kinase (Inorganic triphosphate) | AMP + triphosphate(5-) <=> ADP + Diphosphate | cytoplasm | 2.7.4.3 | BN2154_RS01910 | -
ADNCYC: Adenylate Cyclase | ATP => 3,5-cyclic AMP(1-) + Diphosphate | cytoplasm | 4.6.1.1 | BN2154_RS13490 or BN2154_RS13475 | -
ADPRDP: ADPribose Diphosphatase | ADPribose + H2O => AMP + 2 H+ + alpha-D-Ribose 5-phosphate | cytoplasm | 3.6.1.13 | BN2154_RS01680 | -
BPNT: 3, 5-Bisphosphate Nucleotidase | H2O + adenosine 3,5-bismonophosphate(4-) => AMP + phosphate | cytoplasm | 3.1.3.7, 3.1.3.97 | - | -
CTPS1: CTP Synthase (NH3) | ATP + Ammonium + UTP => ADP + CTP + 2 H+ + phosphate | cytoplasm | 6.3.4.2 | BN2154_RS01265 | -
NTPP4: Nucleoside triphosphate pyrophosphorylase (ctp) | CTP + H2O => CMP + H+ + Diphosphate | cytoplasm | 3.6.1.65, 3.6.1.8, 3.6.1.9 | BN2154_RS13960 | -
RNTR3: ribonucleoside-triphosphate reductase (CTP) | CTP + Reduced thioredoxin => dCTP + H2O + Oxidized thioredoxin | cytoplasm | 1.17.4.2 | BN2154_RS12565 | -
CYTDH: Cytidine hydrolase | Cytidine + H2O => cytosine + D-ribose | cytoplasm | 3.2.2.8 | BN2154_RS04490 | -
CYTDK1: ATPcytidine 5-Phosphotransferase | ATP + Cytidine => ADP + CMP + H+ | cytoplasm | 2.7.1.213, 2.7.1.48 | BN2154_RS13390 | -
CYTDK2: cytidine kinase (GTP) | Cytidine + GTP => CMP + GDP + H+ | cytoplasm | 2.7.1.213, 2.7.1.48 | BN2154_RS13390 | -
CYTDK3: ITPcytidine 5-phosphotransferase | Cytidine + ITP(3-) => CMP + H+ + IDP(3-) | cytoplasm | 2.7.4.14 | BN2154_RS13390 | -
CYTDK4: UTPcytidine 5-phosphotransferase | Cytidine + UTP => CMP + H+ + UDP | cytoplasm | 2.7.1.48 | BN2154_RS13390 | -
CYTK1: Cytidylate Kinase (CMP) | ATP + CMP <=> ADP + CDP | cytoplasm | 2.7.4.14, 2.7.4.25 | BN2154_RS08115 or BN2154_RS09465 or BN2154_RS04345 | -
CYTK2: Cytidylate Kinase (dCMP) | ATP + dCMP <=> ADP + dCDP | cytoplasm | 2.7.4.13, 2.7.4.14, 2.7.4.25 | BN2154_RS09465 or BN2154_RS08115 or BN2154_RS04345 | -
DURIK1: Deoxyuridine Kinase (ATP:Deoxyuridine) | ATP + Deoxyuridine => ADP + dUMP + H+ | cytoplasm | 2.7.1.145, 2.7.1.21 | BN2154_RS00300 | -
TMDS: Thymidylate Synthase | dUMP + 5,10-Methylenetetrahydrofolate => 7,8-Dihydrofolate + dTMP | cytoplasm | 2.1.1.45 | BN2154_RS12905 | -
DTMPK: DTMP Kinase | ATP + dTMP => ADP + dTDP | cytoplasm | 2.7.4.12, 2.7.4.13, 2.7.4.9 | BN2154_RS12375 | -
NDPK4: Nucleoside-Diphosphate Kinase (ATP:dTDP) | ATP + dTDP <=> ADP + dTTP | cytoplasm | 2.7.4.6 | - | -
NTPP7: Nucleoside triphosphate pyrophosphorylase (dttp) | dTTP + H2O => dTMP + H+ + Diphosphate | cytoplasm | 3.6.1.19 | BN2154_RS13960 | -
URIDK3: ATP:dUMP Phosphotransferase | ATP + dUMP <=> ADP + dUDP | cytoplasm | 3.2.1.18 | BN2154_RS12375 | -
DURIPP: Deoxyuridine Phosphorylase | Deoxyuridine + phosphate <=> 2-Deoxy-D-ribose 1-phosphate + uracil | cytoplasm | 2.4.2.1, 2.4.2.2, 2.4.2.3, 2.4.2.4 | BN2154_RS13975 | -
INSH: Inosine hydrolase | H2O + Inosine => Hypoxanthine + D-ribose | cytoplasm | 3.2.2.8 | BN2154_RS04495 or BN2154_RS07510 | -
HXAND: hypoxanthine dehydrogenase | H2O + Hypoxanthine + NAD+ => H+ + NADH + Xanthine | cytoplasm | 1.17.1.4 | BN2154_RS14210 or BN2154_RS03960 or BN2154_RS03965 or BN2154_RS03970 or BN2154_RS14210 | -
PUNP7: Purine-Nucleoside Phosphorylase (Xanthosine) | phosphate + xanthosine <=> alpha-D-Ribose 1-phosphate + Xanthine | cytoplasm | 2.4.2.-, 2.4.2.1 | BN2154_RS13975 | -
PUNP1: Purine-Nucleoside Phosphorylase (Adenosine) | Adenosine + phosphate <=> Adenine + alpha-D-Ribose 1-phosphate | cytoplasm | 2.4.2.1 | BN2154_RS13975 | -
ADD: adenine deaminase | Adenine + H2O + H+ => Hypoxanthine + Ammonium | cytoplasm | 3.5.4.2 | BN2154_RS09830 | -
NTD6: 5-Nucleotidase (dAMP) | dAMP(2-) + H2O => 2-deoxyadenosine + phosphate | cytoplasm | 3.1.3.5, 3.1.3.89 | BN2154_RS15025 or BN2154_RS15515 or BN2154_RS06780 or BN2154_RS05180 | -
NTD7: 5-Nucleotidase (AMP) | AMP + H2O => Adenosine + phosphate | cytoplasm | 3.1.3.5 | BN2154_RS15515 or BN2154_RS06780 or BN2154_RS15025 | -
NTP3: nucleoside-triphosphatase (GTP) | GTP + H2O => GDP + H+ + phosphate | cytoplasm | 3.6.1.15, 3.6.1.5, 3.6.5.1 | BN2154_RS08245 or BN2154_RS14430 | -
NTPP10: Nucleoside Triphosphate Pyrophosphorylase (dITP) | dITP(4-) + H2O => 2-deoxyinosine 5-phosphate(2-) + H+ + Diphosphate | cytoplasm | 3.6.1.-, 3.6.1.66 | BN2154_RS06590 | -
NTPP11: Nucleoside Triphosphate Pyrophosphorylase (XTP) | H2O + XTP => H+ + Diphosphate + Xanthosine 5-phosphate | cytoplasm | 3.6.1.19 | BN2154_RS06590 | -
GMPS2: GMP Synthase | ATP + L-glutamine + H2O + Xanthosine 5-phosphate => AMP + L-glutamate + GMP + 2 H+ + Diphosphate | cytoplasm | 6.3.5.2 | BN2154_RS09685 or BN2154_RS10570 or BN2154_RS10570 or BN2154_RS09685 | -
GK1: Guanylate Kinase (GMP:ATP) | ATP + GMP <=> ADP + GDP | cytoplasm | 2.7.4.8 | BN2154_RS08195 | -
GK2: guanylate kinase (GMPdATP) | dATP + GMP <=> dADP + GDP | cytoplasm | 2.7.4.8 | BN2154_RS08195 | -
r0345: ATP:AMP Phosphotransferase Ec:2.7.4.11 | ATP + dAMP(2-) <=> ADP + dADP | cytoplasm | 2.7.4.11 | BN2154_RS01910 | -
NTD9: 5-Nucleotidase (GMP) | GMP + H2O => Guanosine + phosphate | cytoplasm | 3.1.3.5 | BN2154_RS06780 or BN2154_RS15515 or BN2154_RS15025 or BN2154_RS05180 | -
GNNUC: Guanosine ribohydrolase | Guanosine + H2O => Guanine + D-ribose | cytoplasm | 3.2.2.1 | BN2154_RS07510 or BN2154_RS04495 | -
NTD10: 5-Nucleotidase (XMP) | H2O + Xanthosine 5-phosphate => phosphate + xanthosine | cytoplasm | 3.1.3.5 | BN2154_RS15025 or BN2154_RS06780 or BN2154_RS15515 or BN2154_RS05180 | -
XTSNH: Xanthosine hydrolase | H2O + xanthosine => D-ribose + Xanthine | cytoplasm | 3.2.2.8 | BN2154_RS07510 or BN2154_RS04495 | -
NTPP6: Nucleoside triphosphate pyrophosphorylase (atp) | ATP + H2O => AMP + H+ + Diphosphate | cytoplasm | 3.6.1.8, 3.6.1.9 | BN2154_RS13960 | -
NTPP8: Nucleoside triphosphate pyrophosphorylase (utp) | H2O + UTP => H+ + Diphosphate + UMP | cytoplasm | 3.6.1.8, 3.6.1.9 | BN2154_RS13960 | -
UMPK: UMP Kinase | ATP + UMP <=> ADP + UDP | cytoplasm | 2.7.4.14, 2.7.4.22, 2.7.4.4 | BN2154_RS07805 | -
NTPP9: Nucleoside Triphosphate Pyrophosphorylase (ITP) | H2O + ITP(3-) => H+ + IMP + Diphosphate | cytoplasm | 3.6.1.-, 3.6.1.8, 3.6.1.9 | BN2154_RS06590 | -
ADSS: Adenylosuccinate Synthase | L-aspartate + GTP + IMP => N6-(1,2-Dicarboxyethyl)-AMP + GDP + 2 H+ + phosphate | cytoplasm | 6.3.4.4 | BN2154_RS07035 | -
IMPD: IMP Dehydrogenase | H2O + IMP + NAD+ => H+ + NADH + Xanthosine 5-phosphate | cytoplasm | 1.1.1.205 | BN2154_RS06805 | -
PPGPPDP: guanosine-3,5-bis(diphosphate) 3-diphosphatase | H2O + Guanosine 3,5-bis(diphosphate) => GDP + Diphosphate | cytoplasm | 3.1.7.2 | BN2154_RS02975 | -
PURDNPT: ATP:pseudouridine 5-phosphotransferase | ATP + Pseudouridine <=> ADP + H+ + Pseudouridine 5-phosphate | cytoplasm | - | BN2154_RS13345 | -
RNDR2: Ribonucleoside-Diphosphate Reductase (GDP) | GDP + Reduced thioredoxin => dGDP + H2O + Oxidized thioredoxin | cytoplasm | 1.17.4.1 | BN2154_RS11180 | -
DGK1: Deoxyguanylate Kinase (dGMP:ATP) | ATP + dGMP <=> ADP + dGDP | cytoplasm | 2.7.4.12, 2.7.4.13, 2.7.4.8 | BN2154_RS08195 | -
RNTR1: ribonucleoside-triphosphate reductase (ATP) | ATP + Reduced thioredoxin => dATP + H2O + Oxidized thioredoxin | cytoplasm | 1.17.4.2 | BN2154_RS12565 | -
RNTR2: ribonucleoside-triphosphate reductase (GTP) | GTP + Reduced thioredoxin => dGTP + H2O + Oxidized thioredoxin | cytoplasm | 1.17.4.2 | BN2154_RS12565 | -
NTPP1: Nucleoside triphosphate pyrophosphorylase (dgtp) | dGTP + H2O => dGMP + H+ + Diphosphate | cytoplasm | 3.6.1.-, 3.6.1.19, 3.6.1.9 | BN2154_RS13960 | -
NTD8: 5-Nucleotidase (dGMP) | dGMP + H2O => Deoxyguanosine + phosphate | cytoplasm | 3.1.3.5, 3.1.3.89 | BN2154_RS15025 or BN2154_RS06780 or BN2154_RS15515 or BN2154_RS05180 | -
RNTR4: ribonucleoside-triphosphate reductase (UTP) | Reduced thioredoxin + UTP => dUTP + H2O + Oxidized thioredoxin | cytoplasm | 1.17.4.2 | BN2154_RS12565 | -
TMDK1: Thymidine Kinase (ATP:Thymidine) | ATP + Thymidine => ADP + dTMP + H+ | cytoplasm | 2.7.1.145, 2.7.1.21 | BN2154_RS00300 | -
URIH: Uridine hydrolase | H2O + Uridine => D-ribose + uracil | cytoplasm | 3.2.2.3 | BN2154_RS04490 | -